Organism: Roseovarius atlanticus. Proteins placed by automatic annotation (unreviewed entries).

Member: glycerol-3-phosphate dehydrogenase [NAD(P)(+)] (EC 1.1.1.94); glycerol-3-phosphate dehydrogenase (NAD(+)) (EC 1.1.1.8). Genes: gpsA (XM53_17070, A0A0T5NQU4)
  sn-glycerol 3-phosphate + NAD(+) = dihydroxyacetone phosphate + NADH + H(+) [RHEA:11092]
  sn-glycerol 3-phosphate + NADP(+) = dihydroxyacetone phosphate + NADPH + H(+) [RHEA:11096]

Pathway: glycerophospholipid metabolism (membrane lipid metabolism) in Roseovarius atlanticus.
